A KEGG organism pathway
Organism: Candidatus Ruthia endofausta (Prokaryotes > Bacteria > other Gammaproteobacteria > Ruthturnera)
The steps and any description are KEGG's general ones. This genome's genes are matched to them by orthology.

[Reactions]
1D-myo-Inositol 3-phosphate => myo-Inositol. 1D-myo-Inositol 3-phosphate + H2O <=> myo-Inositol + Orthophosphate (R01187, EC 3.1.3.25). Catalysed by myo-inositol-1(or 4)-monophosphatase: HUE58_02150.
Inositol 1-phosphate => myo-Inositol. Inositol 1-phosphate + H2O <=> myo-Inositol + Orthophosphate (R01185, EC 3.1.3.25). Catalysed by myo-inositol-1(or 4)-monophosphatase: HUE58_02150.
Glycerone phosphate => D-Glyceraldehyde 3-phosphate. D-Glyceraldehyde 3-phosphate <=> Glycerone phosphate (R01015, EC 5.3.1.1). Catalysed by triosephosphate isomerase (TIM): HUE58_05625.
myo-Inositol 4-phosphate => myo-Inositol. myo-Inositol 4-phosphate + H2O <=> myo-Inositol + Orthophosphate (R01186, EC 3.1.3.25). Catalysed by myo-inositol-1(or 4)-monophosphatase: HUE58_02150.

Name of this pathway: Inositol phosphate metabolism - Candidatus Ruthia endofausta
KEGG pathway reo00562
Class: Metabolism > Carbohydrate metabolism
